D-ribose degradation in Ureibacillus xyleni

Class: Carbohydrate metabolism. Proteins placed by automatic annotation (unreviewed entries).

Sub-pathway: D-ribose 5-phosphate from beta-D-ribopyranose
Step 2 of 2: ribokinase (EC 2.7.1.15). Genes: rbsK (SAMN05880501_1086, A0A285T221)
  D-ribose + ATP = D-ribose 5-phosphate + ADP + H(+) [RHEA:13697]
